# Amino acid metabolism > biosynthesis > glutamate family > histidine > imidazoleglycerol-phosphate dehydratase

Organism: Gossypium hirsutum
Source: MapMan bin assignment (PLAZA 5.0)

Genes assigned to this bin (2):
- Gohir.A09G215700
- Gohir.D09G218200

Identifier: 4.1.1.2.6
Parent bin: Amino acid metabolism > biosynthesis > glutamate family > histidine
